Organism: Natrinema gari JCM 14663. Proteins placed by automatic annotation (unreviewed entries).

Sub-pathway: heme O from protoheme
Step 1 of 1: heme o synthase (EC 2.5.1.141). Genes: ctaB (C486_16485, L9YTS2)
  heme b + (2E,6E)-farnesyl diphosphate + H2O = Fe(II)-heme o + diphosphate [RHEA:28070]

Pathway: heme O biosynthesis (porphyrin-containing compound metabolism) in Natrinema gari JCM 14663.
